Pyridoxal 5'-phosphate salvage in Trichuris muris

Class: Cofactor metabolism. Proteins placed by automatic annotation (unreviewed entries).

Sub-pathway: pyridoxal 5'-phosphate from pyridoxal
Step 1 of 1: pyridoxal kinase (EC 2.7.1.35). Genes: A0A5S6Q6G1
  pyridoxal + ATP = pyridoxal 5'-phosphate + ADP + H(+) [RHEA:10224]
  pyridoxine + ATP = pyridoxine 5'-phosphate + ADP + H(+) [RHEA:25108]
  pyridoxamine + ATP = pyridoxamine 5'-phosphate + ADP + H(+) [RHEA:25104]

Sub-pathway: pyridoxal 5'-phosphate from pyridoxine 5'-phosphate
Step 1 of 1: pyridoxal 5'-phosphate synthase (EC 1.4.3.5). Genes: A0A5S6QI51
  pyridoxine 5'-phosphate + O2 = pyridoxal 5'-phosphate + H2O2 [RHEA:15149]
  pyridoxamine 5'-phosphate + O2 + H2O = pyridoxal 5'-phosphate + H2O2 + NH4(+) [RHEA:15817]

Not placed at a step:
Other members. Genes: A0A5S6PYR0
